Fatty acid biosynthesis - Cellulophaga baltica NN016038
KEGG pathway cbal00061
Organism: Cellulophaga baltica NN016038 (Prokaryotes > Bacteria > Bacteroidota > Cellulophaga)
Genes are placed on KEGG's reference pathway by orthology. The organism may not use every step.
Class: Metabolism > Lipid metabolism

Fatty acid biosynthesis, elongation (module M00083, complete in this genome)
Step 1: Acetyl-[acyl-carrier protein] + Malonyl-[acyl-carrier protein] => Acetoacetyl-[acp]. Acetyl-[acyl-carrier protein] + Malonyl-[acyl-carrier protein] <=> Acetoacetyl-[acp] + CO2 + Acyl-carrier protein (R04355, EC 2.3.1.179, 2.3.1.41). Catalysed by 3-oxoacyl-[acyl-carrier-protein] synthase I: M667_15710; 3-oxoacyl-[acyl-carrier-protein] synthase II: M667_04140, M667_10090.
Step 2: Acetoacetyl-[acp] <=> (3R)-3-Hydroxybutanoyl-[acyl-carrier protein]. (3R)-3-Hydroxybutanoyl-[acyl-carrier protein] + NADP+ <=> Acetoacetyl-[acp] + NADPH + H+ (R04533, EC 1.1.1.100). Catalysed by 3-oxoacyl-[acyl-carrier protein] reductase: M667_14580, M667_10695, M667_17165, M667_01175, M667_18090, M667_17415, M667_13625, M667_13390.
Step 3: (3R)-3-Hydroxybutanoyl-[acyl-carrier protein] <=> But-2-enoyl-[acyl-carrier protein]. (3R)-3-Hydroxybutanoyl-[acyl-carrier protein] <=> But-2-enoyl-[acyl-carrier protein] + H2O (R04428, EC 4.2.1.59). Catalysed by 3-hydroxyacyl-[acyl-carrier-protein] dehydratase: M667_15705; UDP-3-O-[3-hydroxymyristoyl] N-acetylglucosamine deacetylase / 3-hydroxyacyl-[acyl-carrier-protein] dehydratase: M667_17190.
Step 4: But-2-enoyl-[acyl-carrier protein] <=> Butyryl-[acp]. Butyryl-[acp] + NAD+ <=> But-2-enoyl-[acyl-carrier protein] + NADH + H+ (R04429, EC 1.3.1.9). Catalysed by enoyl-[acyl-carrier protein] reductase I: M667_17645; enoyl-[acyl-carrier protein] reductase II: M667_10425. Alternatively: Butyryl-[acp] + NADP+ <=> But-2-enoyl-[acyl-carrier protein] + NADPH + H+ (R04430, EC 1.3.1.10, 1.3.1.104). Catalysed by enoyl-[acyl-carrier protein] reductase I: M667_17645; enoyl-[acyl-carrier protein] reductase III: M667_15700.
Step 5: Butyryl-[acp] + Malonyl-[acyl-carrier protein] => 3-Oxohexanoyl-[acp]. Butyryl-[acp] + Malonyl-[acyl-carrier protein] <=> 3-Oxohexanoyl-[acp] + CO2 + Acyl-carrier protein (R04952, EC 2.3.1.179, 2.3.1.41). Catalysed by 3-oxoacyl-[acyl-carrier-protein] synthase I: M667_15710; 3-oxoacyl-[acyl-carrier-protein] synthase II: M667_04140, M667_10090.
Step 6: 3-Oxohexanoyl-[acp] <=> (3R)-3-Hydroxyhexanoyl-[acyl-carrier protein]. (3R)-3-Hydroxyhexanoyl-[acyl-carrier protein] + NADP+ <=> 3-Oxohexanoyl-[acp] + NADPH + H+ (R04953, EC 1.1.1.100). Catalysed by 3-oxoacyl-[acyl-carrier protein] reductase: M667_14580, M667_10695, M667_17165, M667_01175, M667_18090, M667_17415, M667_13625, M667_13390.
Step 7: (3R)-3-Hydroxyhexanoyl-[acyl-carrier protein] <=> trans-Hex-2-enoyl-[acp]. (3R)-3-Hydroxyhexanoyl-[acyl-carrier protein] <=> trans-Hex-2-enoyl-[acp] + H2O (R04954, EC 4.2.1.59). Catalysed by 3-hydroxyacyl-[acyl-carrier-protein] dehydratase: M667_15705; UDP-3-O-[3-hydroxymyristoyl] N-acetylglucosamine deacetylase / 3-hydroxyacyl-[acyl-carrier-protein] dehydratase: M667_17190.
Step 8: trans-Hex-2-enoyl-[acp] <=> Hexanoyl-[acp]. Hexanoyl-[acp] + NAD+ <=> trans-Hex-2-enoyl-[acp] + NADH + H+ (R04955, EC 1.3.1.9). Catalysed by enoyl-[acyl-carrier protein] reductase I: M667_17645; enoyl-[acyl-carrier protein] reductase II: M667_10425. Alternatively: Hexanoyl-[acp] + NADP+ <=> trans-Hex-2-enoyl-[acp] + NADPH + H+ (R04956, EC 1.3.1.10, 1.3.1.104). Catalysed by enoyl-[acyl-carrier protein] reductase I: M667_17645; enoyl-[acyl-carrier protein] reductase III: M667_15700.
Step 9: Hexanoyl-[acp] + Malonyl-[acyl-carrier protein] => 3-Oxooctanoyl-[acp]. Hexanoyl-[acp] + Malonyl-[acyl-carrier protein] <=> 3-Oxooctanoyl-[acp] + CO2 + Acyl-carrier protein (R04957, EC 2.3.1.179, 2.3.1.41). Catalysed by 3-oxoacyl-[acyl-carrier-protein] synthase I: M667_15710; 3-oxoacyl-[acyl-carrier-protein] synthase II: M667_04140, M667_10090.
Step 10: 3-Oxooctanoyl-[acp] <=> (3R)-3-Hydroxyoctanoyl-[acyl-carrier protein]. (3R)-3-Hydroxyoctanoyl-[acyl-carrier protein] + NADP+ <=> 3-Oxooctanoyl-[acp] + NADPH + H+ (R04536, EC 1.1.1.100). Catalysed by 3-oxoacyl-[acyl-carrier protein] reductase: M667_14580, M667_10695, M667_17165, M667_01175, M667_18090, M667_17415, M667_13625, M667_13390.
Step 11: (3R)-3-Hydroxyoctanoyl-[acyl-carrier protein] <=> trans-Oct-2-enoyl-[acp]. (3R)-3-Hydroxyoctanoyl-[acyl-carrier protein] <=> trans-Oct-2-enoyl-[acp] + H2O (R04537, EC 4.2.1.59). Catalysed by 3-hydroxyacyl-[acyl-carrier-protein] dehydratase: M667_15705; UDP-3-O-[3-hydroxymyristoyl] N-acetylglucosamine deacetylase / 3-hydroxyacyl-[acyl-carrier-protein] dehydratase: M667_17190.
Step 12: trans-Oct-2-enoyl-[acp] <=> Octanoyl-[acp]. Octanoyl-[acp] + NAD+ <=> trans-Oct-2-enoyl-[acp] + NADH + H+ (R04958, EC 1.3.1.9). Catalysed by enoyl-[acyl-carrier protein] reductase I: M667_17645; enoyl-[acyl-carrier protein] reductase II: M667_10425. Alternatively: Octanoyl-[acp] + NADP+ <=> trans-Oct-2-enoyl-[acp] + NADPH + H+ (R04959, EC 1.3.1.10, 1.3.1.104). Catalysed by enoyl-[acyl-carrier protein] reductase I: M667_17645; enoyl-[acyl-carrier protein] reductase III: M667_15700.
Step 13: Octanoyl-[acp] + Malonyl-[acyl-carrier protein] => 3-Oxodecanoyl-[acp]. Octanoyl-[acp] + Malonyl-[acyl-carrier protein] <=> 3-Oxodecanoyl-[acp] + CO2 + Acyl-carrier protein (R04960, EC 2.3.1.179, 2.3.1.41). Catalysed by 3-oxoacyl-[acyl-carrier-protein] synthase I: M667_15710; 3-oxoacyl-[acyl-carrier-protein] synthase II: M667_04140, M667_10090.
Step 14: 3-Oxodecanoyl-[acp] <=> (3R)-3-Hydroxydecanoyl-[acyl-carrier protein]. (3R)-3-Hydroxydecanoyl-[acyl-carrier protein] + NADP+ <=> 3-Oxodecanoyl-[acp] + NADPH (R04534, EC 1.1.1.100). Catalysed by 3-oxoacyl-[acyl-carrier protein] reductase: M667_14580, M667_10695, M667_17165, M667_01175, M667_18090, M667_17415, M667_13625, M667_13390.
Step 15: (3R)-3-Hydroxydecanoyl-[acyl-carrier protein] <=> trans-Dec-2-enoyl-[acp]. (3R)-3-Hydroxydecanoyl-[acyl-carrier protein] <=> trans-Dec-2-enoyl-[acp] + H2O (R04535, EC 4.2.1.59). Catalysed by 3-hydroxyacyl-[acyl-carrier-protein] dehydratase: M667_15705; UDP-3-O-[3-hydroxymyristoyl] N-acetylglucosamine deacetylase / 3-hydroxyacyl-[acyl-carrier-protein] dehydratase: M667_17190.
Step 16: trans-Dec-2-enoyl-[acp] <=> Decanoyl-[acp]. Decanoyl-[acp] + NAD+ <=> trans-Dec-2-enoyl-[acp] + NADH + H+ (R04961, EC 1.3.1.9). Catalysed by enoyl-[acyl-carrier protein] reductase I: M667_17645; enoyl-[acyl-carrier protein] reductase II: M667_10425. Alternatively: Decanoyl-[acp] + NADP+ <=> trans-Dec-2-enoyl-[acp] + NADPH + H+ (R04962, EC 1.3.1.10, 1.3.1.104). Catalysed by enoyl-[acyl-carrier protein] reductase I: M667_17645; enoyl-[acyl-carrier protein] reductase III: M667_15700.
Step 17: Decanoyl-[acp] + Malonyl-[acyl-carrier protein] => 3-Oxododecanoyl-[acp]. Decanoyl-[acp] + Malonyl-[acyl-carrier protein] <=> 3-Oxododecanoyl-[acp] + CO2 + Acyl-carrier protein (R04963, EC 2.3.1.179, 2.3.1.41). Catalysed by 3-oxoacyl-[acyl-carrier-protein] synthase I: M667_15710; 3-oxoacyl-[acyl-carrier-protein] synthase II: M667_04140, M667_10090.
Step 18: 3-Oxododecanoyl-[acp] <=> (3R)-3-Hydroxydodecanoyl-[acyl-carrier protein]. (3R)-3-Hydroxydodecanoyl-[acyl-carrier protein] + NADP+ <=> 3-Oxododecanoyl-[acp] + NADPH + H+ (R04964, EC 1.1.1.100). Catalysed by 3-oxoacyl-[acyl-carrier protein] reductase: M667_14580, M667_10695, M667_17165, M667_01175, M667_18090, M667_17415, M667_13625, M667_13390.
Step 19: (3R)-3-Hydroxydodecanoyl-[acyl-carrier protein] <=> trans-Dodec-2-enoyl-[acp]. (3R)-3-Hydroxydodecanoyl-[acyl-carrier protein] <=> trans-Dodec-2-enoyl-[acp] + H2O (R04965, EC 4.2.1.59). Catalysed by 3-hydroxyacyl-[acyl-carrier-protein] dehydratase: M667_15705; UDP-3-O-[3-hydroxymyristoyl] N-acetylglucosamine deacetylase / 3-hydroxyacyl-[acyl-carrier-protein] dehydratase: M667_17190.
Step 20: trans-Dodec-2-enoyl-[acp] <=> Dodecanoyl-[acyl-carrier protein]. Dodecanoyl-[acyl-carrier protein] + NAD+ <=> trans-Dodec-2-enoyl-[acp] + NADH + H+ (R04724, EC 1.3.1.9). Catalysed by enoyl-[acyl-carrier protein] reductase I: M667_17645; enoyl-[acyl-carrier protein] reductase II: M667_10425. Alternatively: Dodecanoyl-[acyl-carrier protein] + NADP+ <=> trans-Dodec-2-enoyl-[acp] + NADPH + H+ (R04725, EC 1.3.1.10, 1.3.1.104). Catalysed by enoyl-[acyl-carrier protein] reductase I: M667_17645; enoyl-[acyl-carrier protein] reductase III: M667_15700.
Step 21: Dodecanoyl-[acyl-carrier protein] + Malonyl-[acyl-carrier protein] => 3-Oxotetradecanoyl-[acp]. Dodecanoyl-[acyl-carrier protein] + Malonyl-[acyl-carrier protein] <=> 3-Oxotetradecanoyl-[acp] + CO2 + Acyl-carrier protein (R04726, EC 2.3.1.179, 2.3.1.41). Catalysed by 3-oxoacyl-[acyl-carrier-protein] synthase I: M667_15710; 3-oxoacyl-[acyl-carrier-protein] synthase II: M667_04140, M667_10090.
Step 22: 3-Oxotetradecanoyl-[acp] <=> (3R)-3-Hydroxytetradecanoyl-[acyl-carrier protein]. (3R)-3-Hydroxytetradecanoyl-[acyl-carrier protein] + NADP+ <=> 3-Oxotetradecanoyl-[acp] + NADPH + H+ (R04566, EC 1.1.1.100). Catalysed by 3-oxoacyl-[acyl-carrier protein] reductase: M667_14580, M667_10695, M667_17165, M667_01175, M667_18090, M667_17415, M667_13625, M667_13390.
Step 23: (3R)-3-Hydroxytetradecanoyl-[acyl-carrier protein] <=> trans-Tetradec-2-enoyl-[acp]. (3R)-3-Hydroxytetradecanoyl-[acyl-carrier protein] <=> trans-Tetradec-2-enoyl-[acp] + H2O (R04568, EC 4.2.1.59). Catalysed by 3-hydroxyacyl-[acyl-carrier-protein] dehydratase: M667_15705; UDP-3-O-[3-hydroxymyristoyl] N-acetylglucosamine deacetylase / 3-hydroxyacyl-[acyl-carrier-protein] dehydratase: M667_17190.
Step 24: trans-Tetradec-2-enoyl-[acp] <=> Tetradecanoyl-[acp]. Tetradecanoyl-[acp] + NAD+ <=> trans-Tetradec-2-enoyl-[acp] + NADH + H+ (R04966, EC 1.3.1.9). Catalysed by enoyl-[acyl-carrier protein] reductase I: M667_17645; enoyl-[acyl-carrier protein] reductase II: M667_10425. Alternatively: Tetradecanoyl-[acp] + NADP+ <=> trans-Tetradec-2-enoyl-[acp] + NADPH + H+ (R04967, EC 1.3.1.10, 1.3.1.104). Catalysed by enoyl-[acyl-carrier protein] reductase I: M667_17645; enoyl-[acyl-carrier protein] reductase III: M667_15700.
Step 25: Tetradecanoyl-[acp] + Malonyl-[acyl-carrier protein] => 3-Oxohexadecanoyl-[acp]. Tetradecanoyl-[acp] + Malonyl-[acyl-carrier protein] <=> 3-Oxohexadecanoyl-[acp] + CO2 + Acyl-carrier protein (R04968, EC 2.3.1.179, 2.3.1.41). Catalysed by 3-oxoacyl-[acyl-carrier-protein] synthase I: M667_15710; 3-oxoacyl-[acyl-carrier-protein] synthase II: M667_04140, M667_10090.
Step 26: 3-Oxohexadecanoyl-[acp] <=> (3R)-3-Hydroxypalmitoyl-[acyl-carrier protein]. (3R)-3-Hydroxypalmitoyl-[acyl-carrier protein] + NADP+ <=> 3-Oxohexadecanoyl-[acp] + NADPH + H+ (R04543, EC 1.1.1.100). Catalysed by 3-oxoacyl-[acyl-carrier protein] reductase: M667_14580, M667_10695, M667_17165, M667_01175, M667_18090, M667_17415, M667_13625, M667_13390.
Step 27: (3R)-3-Hydroxypalmitoyl-[acyl-carrier protein] <=> trans-Hexadec-2-enoyl-[acp]. (3R)-3-Hydroxypalmitoyl-[acyl-carrier protein] <=> trans-Hexadec-2-enoyl-[acp] + H2O (R04544, EC 4.2.1.59). Catalysed by 3-hydroxyacyl-[acyl-carrier-protein] dehydratase: M667_15705; UDP-3-O-[3-hydroxymyristoyl] N-acetylglucosamine deacetylase / 3-hydroxyacyl-[acyl-carrier-protein] dehydratase: M667_17190.
Step 28: trans-Hexadec-2-enoyl-[acp] <=> Hexadecanoyl-[acp]. Hexadecanoyl-[acp] + NAD+ <=> trans-Hexadec-2-enoyl-[acp] + NADH + H+ (R04969, EC 1.3.1.9). Catalysed by enoyl-[acyl-carrier protein] reductase I: M667_17645; enoyl-[acyl-carrier protein] reductase II: M667_10425. Alternatively: Hexadecanoyl-[acp] + NADP+ <=> trans-Hexadec-2-enoyl-[acp] + NADPH + H+ (R04970, EC 1.3.1.10, 1.3.1.104). Catalysed by enoyl-[acyl-carrier protein] reductase I: M667_17645; enoyl-[acyl-carrier protein] reductase III: M667_15700.

Fatty acid biosynthesis, initiation (module M00082, complete in this genome)
Step 1: Acetyl-CoA <=> Malonyl-CoA. ATP + Acetyl-CoA + HCO3- <=> ADP + Orthophosphate + Malonyl-CoA (R00742, EC 6.4.1.2). Catalysed by acetyl-CoA carboxylase, biotin carboxylase subunit: M667_04430; acetyl-CoA carboxylase carboxyl transferase subunit alpha: M667_10045; acetyl-CoA carboxylase carboxyl transferase subunit beta: M667_08595; acetyl-CoA carboxylase biotin carboxyl carrier protein: M667_04435.
Step 2: Malonyl-CoA => Malonyl-[acyl-carrier protein]. Malonyl-CoA + Acyl-carrier protein <=> CoA + Malonyl-[acyl-carrier protein] (R01626, EC 2.3.1.39). Catalysed by [acyl-carrier-protein] S-malonyltransferase: M667_07820.
Step 3: From the substrate of step 1: Acetyl-CoA => Acetyl-[acyl-carrier protein]. Reaction R01624. No gene is listed for this step.
Step 4: Acetyl-[acyl-carrier protein] + Malonyl-[acyl-carrier protein] => Acetoacetyl-[acp]. Reaction R04355 (M667_15710, M667_04140, M667_10090), as in step 1 of module M00083.
  Alternative to steps 3-4: Acetyl-CoA + Malonyl-[acyl-carrier protein] => Acetoacetyl-[acp]. Acetyl-CoA + Malonyl-[acyl-carrier protein] <=> Acetoacetyl-[acp] + CoA + CO2 (R10707, EC 2.3.1.180). Catalysed by 3-oxoacyl-[acyl-carrier-protein] synthase III: M667_01560, M667_09445, M667_04440.

Further reactions
  Hexadecanoic acid => Palmitoyl-CoA. ATP + Hexadecanoic acid + CoA <=> AMP + Palmitoyl-CoA + Diphosphate (R01280, EC 6.2.1.3). Catalysed by long-chain-fatty-acid---CoA ligase: M667_18270.
  Acyl-[acyl-carrier protein] + Malonyl-[acyl-carrier protein] => 3-Oxoacyl-[acyl-carrier protein]. Acyl-[acyl-carrier protein] + Malonyl-[acyl-carrier protein] <=> 3-Oxoacyl-[acyl-carrier protein] + CO2 + Acyl-carrier protein (R02768, EC 2.3.1.179, 2.3.1.41). Catalysed by 3-oxoacyl-[acyl-carrier-protein] synthase I: M667_15710; 3-oxoacyl-[acyl-carrier-protein] synthase II: M667_04140, M667_10090.
  3-Oxoacyl-[acyl-carrier protein] <=> (3R)-3-Hydroxyacyl-[acyl-carrier protein]. (3R)-3-Hydroxyacyl-[acyl-carrier protein] + NADP+ <=> 3-Oxoacyl-[acyl-carrier protein] + NADPH + H+ (R02767, EC 1.1.1.100). Catalysed by 3-oxoacyl-[acyl-carrier protein] reductase: M667_14580, M667_10695, M667_17165, M667_01175, M667_18090, M667_17415, M667_13625, M667_13390.
  (3R)-3-Hydroxyacyl-[acyl-carrier protein] <=> trans-2,3-Dehydroacyl-[acyl-carrier protein]. (3R)-3-Hydroxyacyl-[acyl-carrier protein] <=> trans-2,3-Dehydroacyl-[acyl-carrier protein] + H2O (R10208, EC 4.2.1.59). Catalysed by 3-hydroxyacyl-[acyl-carrier-protein] dehydratase: M667_15705; UDP-3-O-[3-hydroxymyristoyl] N-acetylglucosamine deacetylase / 3-hydroxyacyl-[acyl-carrier-protein] dehydratase: M667_17190.
  trans-2,3-Dehydroacyl-[acyl-carrier protein] <=> Acyl-[acyl-carrier protein]. Acyl-[acyl-carrier protein] + NAD+ <=> trans-2,3-Dehydroacyl-[acyl-carrier protein] + NADH + H+ (R01403, EC 1.3.1.9). Catalysed by enoyl-[acyl-carrier protein] reductase I: M667_17645; enoyl-[acyl-carrier protein] reductase II: M667_10425.
  trans-2,3-Dehydroacyl-[acyl-carrier protein] <=> Acyl-[acyl-carrier protein]. Acyl-[acyl-carrier protein] + NADP+ <=> trans-2,3-Dehydroacyl-[acyl-carrier protein] + NADPH + H+ (R01404, EC 1.3.1.10, 1.3.1.104). Catalysed by enoyl-[acyl-carrier protein] reductase I: M667_17645; enoyl-[acyl-carrier protein] reductase III: M667_15700.
  Hexadecanoyl-[acp] + Malonyl-[acyl-carrier protein] => 3-Oxostearoyl-[acp]. Hexadecanoyl-[acp] + Malonyl-[acyl-carrier protein] <=> 3-Oxostearoyl-[acp] + Acyl-carrier protein + CO2 (R07762, EC 2.3.1.179, 2.3.1.41). Catalysed by 3-oxoacyl-[acyl-carrier-protein] synthase I: M667_15710; 3-oxoacyl-[acyl-carrier-protein] synthase II: M667_04140, M667_10090.
  3-Oxostearoyl-[acp] <=> (3R)-3-Hydroxyoctadecanoyl-[acyl-carrier protein]. 3-Oxostearoyl-[acp] + NADPH + H+ <=> (3R)-3-Hydroxyoctadecanoyl-[acyl-carrier protein] + NADP+ (R07763, EC 1.1.1.100). Catalysed by 3-oxoacyl-[acyl-carrier protein] reductase: M667_14580, M667_10695, M667_17165, M667_01175, M667_18090, M667_17415, M667_13625, M667_13390.
  (3R)-3-Hydroxyoctadecanoyl-[acyl-carrier protein] <=> (2E)-Octadecenoyl-[acp]. (3R)-3-Hydroxyoctadecanoyl-[acyl-carrier protein] <=> (2E)-Octadecenoyl-[acp] + H2O (R07764, EC 2.3.1.-, 4.2.1.-). Catalysed by 3-hydroxyacyl-[acyl-carrier-protein] dehydratase: M667_15705.
  (2E)-Octadecenoyl-[acp] <=> Octadecanoyl-[acyl-carrier protein]. (2E)-Octadecenoyl-[acp] + NADH + H+ <=> Octadecanoyl-[acyl-carrier protein] + NAD+ (R07765, EC 1.3.1.9). Catalysed by enoyl-[acyl-carrier protein] reductase I: M667_17645; enoyl-[acyl-carrier protein] reductase II: M667_10425.
  Octadecanoyl-[acyl-carrier protein] => Oleoyl-[acyl-carrier protein]. Octadecanoyl-[acyl-carrier protein] + 2 Reduced ferredoxin + Oxygen + 2 H+ <=> Oleoyl-[acyl-carrier protein] + 2 Oxidized ferredoxin + 2 H2O (R03370, EC 1.14.19.2). Catalysed by acyl-[acyl-carrier protein] desaturase: M667_03965.
  Hexadecanoyl-[acp] => Hexadecenoyl-[acyl-carrier protein]. Hexadecanoyl-[acp] + 2 Reduced ferredoxin + Oxygen + 2 H+ <=> Hexadecenoyl-[acyl-carrier protein] + 2 Oxidized ferredoxin + 2 H2O (R08161, EC 1.14.19.2). Catalysed by acyl-[acyl-carrier protein] desaturase: M667_03965.
  Long-chain fatty acid => Long-chain acyl-CoA. ATP + Long-chain fatty acid + CoA <=> AMP + Diphosphate + Long-chain acyl-CoA (R00390, EC 6.2.1.3). Catalysed by long-chain-fatty-acid---CoA ligase: M667_18270.

Other genes on the map
  M667_04145: acyl carrier protein [K02078]
  M667_15715: acyl carrier protein [K02078]

Modules complete in this genome
  beta-Oxidation, acyl-CoA synthesis (M00086)
  Fatty acid biosynthesis, initiation (M00082)
  Fatty acid biosynthesis, elongation (M00083)
